FMN biosynthesis in Draconibacterium sediminis

Class: Cofactor biosynthesis. Proteins placed by automatic annotation (unreviewed entries).

Sub-pathway: FMN from riboflavin (ATP route)
Step 1 of 1: riboflavin kinase (EC 2.7.1.26); FAD synthase (EC 2.7.7.2). Genes: LH29_22890 (A0A0D8J4X1)
  riboflavin + ATP = FMN + ADP + H(+) [RHEA:14357]
  FMN + ATP + H(+) = FAD + diphosphate [RHEA:17237]
